Pathway: Carbapenem biosynthesis - Pantoea agglomerans C410P1
KEGG pathway pagc00332
Organism: Pantoea agglomerans C410P1 (Prokaryotes > Bacteria > Enterobacteria > Pantoea)
The steps and any description are KEGG's general ones. This genome's genes are matched to them by orthology.
Class: Metabolism > Biosynthesis of other secondary metabolites

Carbapenems are broad-spectrum beta-lactam antibiotics, which are often considered as the antibiotics of last resort. A naturally occurring carbapenem, thienamycin, was first discovered in Streptomyces cattleya. This diagram shows how a simple carbapenem, carbapenem-3-carboxylate, is synthesized from malonyl-CoA and pyrroline-5-carboxylate. For structurally complex carbapenems, such as thienamycin, olivanic acid, epi-thienamycin and carbapenems of the OA-6129 group, uncertainty remains about the mechanism and timing for the inversion of the C-5 carbapenam bridgehead, the desaturation of the C-2/C-3 bond and the attachment of the C-2 and C-6 side chains.

Reactions
* L-Glutamate => L-Glutamyl 5-phosphate. ATP + L-Glutamate <=> ADP + L-Glutamyl 5-phosphate (R00239, EC 2.7.2.11). Catalysed by glutamate 5-kinase: BEE12_11110.
* L-Glutamyl 5-phosphate => L-Glutamate 5-semialdehyde. L-Glutamate 5-semialdehyde + Orthophosphate + NADP+ <=> L-Glutamyl 5-phosphate + NADPH + H+ (R03313, EC 1.2.1.41). Catalysed by glutamate-5-semialdehyde dehydrogenase: BEE12_11115.
